Organism: Desulfofundulus salinus. Proteins placed by automatic annotation (unreviewed entries).

Sub-pathway: 2-oxobutanoate from L-threonine
Step 1 of 1: threonine ammonia-lyase (EC 4.3.1.19). Genes: D7024_13835 (A0A494WWI9)
  L-threonine = 2-oxobutanoate + NH4(+) [RHEA:22108]

Sub-pathway: 2-oxobutanoate from pyruvate
Step 1 of 3: (R)-citramalate synthase (EC 2.3.3.21). Genes: D7024_03340 (A0A494WYT0)
  pyruvate + acetyl-CoA + H2O = (3R)-citramalate + CoA + H(+) [RHEA:19045]

Sub-pathway: L-isoleucine from 2-oxobutanoate
Step 1 of 4: acetolactate synthase (EC 2.2.1.6). Genes: ilvB (D7024_03300, A0A494WS29), ilvN (D7024_03305, A0A494WS35), ilvN (D7024_03155, A0A494WT17), ilvB (D7024_03315, A0A494WT39)
  2 pyruvate + H(+) = (2S)-2-acetolactate + CO2 [RHEA:25249]
Step 2 of 4: ketol-acid reductoisomerase (NADP(+)) (EC 1.1.1.86); ketol-acid reductoisomerase [NAD(P)(+)] (EC 1.1.1.383). Genes: ilvC (D7024_03310, A0A494WZJ8)
  (2R)-2,3-dihydroxy-3-methylbutanoate + NADP(+) = (2S)-2-acetolactate + NADPH + H(+) [RHEA:22068]
  (2R,3R)-2,3-dihydroxy-3-methylpentanoate + NADP(+) = (S)-2-ethyl-2-hydroxy-3-oxobutanoate + NADPH + H(+) [RHEA:13493]
Step 3 of 4: dihydroxy-acid dehydratase (EC 4.2.1.9). Genes: ilvD (D7024_03295, A0A494WYU5)
  (2R)-2,3-dihydroxy-3-methylbutanoate = 3-methyl-2-oxobutanoate + H2O [RHEA:24809]
  (2R,3R)-2,3-dihydroxy-3-methylpentanoate = (S)-3-methyl-2-oxopentanoate + H2O [RHEA:27694]
Step 4 of 4: branched-chain-amino-acid transaminase (EC 2.6.1.42). Genes: ilvE (D7024_03290, A0A494WS47)
  L-isoleucine + 2-oxoglutarate = (S)-3-methyl-2-oxopentanoate + L-glutamate [RHEA:24801]
  L-leucine + 2-oxoglutarate = 4-methyl-2-oxopentanoate + L-glutamate [RHEA:18321]
  L-valine + 2-oxoglutarate = 3-methyl-2-oxobutanoate + L-glutamate [RHEA:24813]

Pathway: L-isoleucine biosynthesis (amino-acid biosynthesis) in Desulfofundulus salinus.
